Transport, Inner Membrane in Pseudomonas knackmussii B13
Subsystem of KBase model GCF_000689415.1, a genome-scale metabolic model of Pseudomonas knackmussii B13. It holds 44 reactions and 96 genes.
The model file names no subsystems; reactions are grouped by the subsystem or pathway that their identifiers have in BiGG, VMH, KEGG or MetaCyc, so a group may be only a fragment of its pathway.

1. Urea transport via facilitate diffusion (rxn05667_c0)
   Urea [extracellular space] <-> Urea [cytosol]
   Genes: PKB_RS08810

2. Cob(1)alamin transport via ABC system (rxn10147_c0), EC 3.6.3.33
   H2O [cytosol] + ATP [cytosol] + Cbl [extracellular space] -> ADP [cytosol] + Phosphate [cytosol] + H+ [cytosol] + Cbl [cytosol]
   Genes: PKB_RS04130 and PKB_RS03460

3. Lysine/Cadaverine antiporter (rxn10148_c0)
   L-Lysine [extracellular space] + H+ [extracellular space] + Cadaverine [cytosol] <-> L-Lysine [cytosol] + H+ [cytosol] + Cadaverine [extracellular space]
   Genes: PKB_RS09865

4. D-glucosamine transport via PEP:Pyr PTS (rxn05569_c0)
   Phosphoenolpyruvate [cytosol] + GLUM [extracellular space] <-> Pyruvate [cytosol] + D-Glucosamine phosphate [cytosol]
   Genes: PKB_RS23275

5. D-fructose transport via PEP:Pyr PTS (rxn05560_c0)
   Phosphoenolpyruvate [cytosol] + D-Fructose [extracellular space] <-> Pyruvate [cytosol] + D-fructose-1-phosphate [cytosol]
   Genes: PKB_RS23275

6. mannitol transport via PEP:Pyr PTS (rxn05617_c0)
   Phosphoenolpyruvate [cytosol] + D-Mannitol [extracellular space] <-> Pyruvate [cytosol] + D-mannitol-1-phosphate [cytosol]
   Genes: PKB_RS23275

7. maltose transport via PEP:Pyr PTS (rxn05607_c0)
   Phosphoenolpyruvate [cytosol] + Maltose [extracellular space] <-> Pyruvate [cytosol] + maltose-6-phosphate [cytosol]
   Genes: PKB_RS23275

8. sucrose transport via PEP:Pyr PTS (rxn05655_c0)
   Phosphoenolpyruvate [cytosol] + Sucrose [extracellular space] <-> Pyruvate [cytosol] + 6-Phosphosucrose [cytosol]
   Genes: PKB_RS23275

9. Galactitol transport via PEP:Pyr PTS (rxn05567_c0)
   Phosphoenolpyruvate [cytosol] + Dulcose [extracellular space] <-> Pyruvate [cytosol] + Galactitol 1-phosphate [cytosol]
   Genes: PKB_RS23275

10. N-Acetyl-D-glucosamine transport via PEP:Pyr PTS (rxn05485_c0)
   Phosphoenolpyruvate [cytosol] + N-Acetyl-D-glucosamine [extracellular space] <-> Pyruvate [cytosol] + N-Acetyl-D-glucosamine 6-phosphate [cytosol]
   Genes: PKB_RS23275

11. arbutin transport via PEP:Pyr PTS (rxn05501_c0)
   Phosphoenolpyruvate [cytosol] + Ursin [extracellular space] <-> Pyruvate [cytosol] + Arbutin-6P [cytosol]
   Genes: PKB_RS23275

12. D-sorbitol transport via PEP:Pyr PTS (rxn10184_c0)
   Phosphoenolpyruvate [cytosol] + Sorbitol [extracellular space] <-> Pyruvate [cytosol] + Sorbitol 6-phosphate [cytosol]
   Genes: PKB_RS23275

13. D-mannose transport via PEP:Pyr PTS (rxn05610_c0)
   Phosphoenolpyruvate [cytosol] + D-Mannose [extracellular space] <-> Pyruvate [cytosol] + D-mannose-6-phosphate [cytosol]
   Genes: PKB_RS23275

14. D-glucose transport via PEP:Pyr PTS (rxn05226_c0)
   D-Glucose [extracellular space] + Phosphoenolpyruvate [cytosol] <-> Pyruvate [cytosol] + D-glucose-6-phosphate [cytosol]
   Genes: PKB_RS23275

15. trehalose transport via PEP:Pyr PTS (rxn02005_c0)
   Phosphoenolpyruvate [cytosol] + TRHL [extracellular space] <-> Pyruvate [cytosol] + Trehalose 6-phosphate [cytosol]
   Genes: PKB_RS23275

16. nonpolar-amino-acid-transporting ATPase (rxn05161_c0), EC 3.6.3.22
   H2O [cytosol] + ATP [cytosol] + L-Leucine [extracellular space] -> ADP [cytosol] + Phosphate [cytosol] + H+ [cytosol] + L-Leucine [cytosol]
   Genes: (PKB_RS16245 and PKB_RS25690 and PKB_RS07415) or (PKB_RS07425 and PKB_RS25700 and PKB_RS16235) or (PKB_RS07420 and PKB_RS25695 and PKB_RS16250) or (PKB_RS16240 and PKB_RS07430 and PKB_RS25705) or PKB_RS07435

17. nonpolar-amino-acid-transporting ATPase (rxn05219_c0), EC 3.6.3.22
   H2O [cytosol] + ATP [cytosol] + L-Methionine [extracellular space] -> ADP [cytosol] + Phosphate [cytosol] + L-Methionine [cytosol] + H+ [cytosol]
   Genes: PKB_RS01010 and PKB_RS25140 and PKB_RS01015

18. succinate transport via proton symport (2 H) (rxn10154_c0)
   Succinate [extracellular space] + 2 H+ [extracellular space] <-> Succinate [cytosol] + 2 H+ [cytosol]
   Genes: PKB_RS08765

19. ATP phosphohydrolase (polar-amino-acid-importing) (rxn05164_c0), EC 3.6.3.21
   H2O [cytosol] + ATP [cytosol] + L-Histidine [extracellular space] -> ADP [cytosol] + Phosphate [cytosol] + H+ [cytosol] + L-Histidine [cytosol]
   Genes: PKB_RS07225 or (PKB_RS23210 and PKB_RS07220) or (PKB_RS07210 and PKB_RS26810 and PKB_RS23220) or (PKB_RS07835 and PKB_RS07215)

20. ethanesulfonate transport via ABC system (rxn05552_c0)
   H2O [cytosol] + ATP [cytosol] + ethanesulfonate [extracellular space] -> ADP [cytosol] + Phosphate [cytosol] + H+ [cytosol] + ethanesulfonate [cytosol]
   Genes: PKB_RS12235 and PKB_RS12245 and PKB_RS12250

21. ATP phosphohydrolase (taurine-importing) (rxn05172_c0), EC 3.6.3.36, 3.A.1.17.-
   H2O [cytosol] + ATP [cytosol] + Taurine [extracellular space] -> ADP [cytosol] + Phosphate [cytosol] + H+ [cytosol] + Taurine [cytosol]
   Genes: (PKB_RS12235 and PKB_RS12245 and PKB_RS12250) or PKB_RS13380 or PKB_RS13375 or PKB_RS13385

22. spermidine transport via ABC system (rxn05175_c0), EC 3.6.3.31
   H2O [cytosol] + ATP [cytosol] + Spermidine [extracellular space] -> ADP [cytosol] + Phosphate [cytosol] + H+ [cytosol] + Spermidine [cytosol]
   Genes: PKB_RS00875 and PKB_RS05530 and PKB_RS10960 and PKB_RS01640 and PKB_RS05535 and PKB_RS09415 and PKB_RS09405 and PKB_RS10955 and PKB_RS05520 and PKB_RS27515 and PKB_RS27420 and PKB_RS01635 and PKB_RS04075 and PKB_RS10750 and PKB_RS10950 and PKB_RS02755 and PKB_RS04090 and PKB_RS09130 and PKB_RS10755 and PKB_RS26065 and PKB_RS02760 and PKB_RS01650 and PKB_RS04080 and PKB_RS25025 and PKB_RS27525 and PKB_RS02750 and PKB_RS09410 and PKB_RS27430 and PKB_RS25010 and PKB_RS25015 and PKB_RS04085 and PKB_RS02745 and PKB_RS05525 and PKB_RS27520 and PKB_RS25020 and PKB_RS10765 and PKB_RS01645 and PKB_RS02765 and PKB_RS27425 and PKB_RS09420 and PKB_RS27415

23. D-methionine transport via ABC system (rxn05183_c0), EC 7.4.2.j
   H2O [cytosol] + ATP [cytosol] + D-Methionine [extracellular space] -> ADP [cytosol] + Phosphate [cytosol] + H+ [cytosol] + D-Methionine [cytosol]
   Genes: PKB_RS01010 and PKB_RS25140 and PKB_RS01015

24. ATP phosphohydrolase (polar-amino-acid-importing) (rxn05151_c0), EC 3.6.3.21
   H2O [cytosol] + ATP [cytosol] + L-Lysine [extracellular space] -> ADP [cytosol] + Phosphate [cytosol] + L-Lysine [cytosol] + H+ [cytosol]
   Genes: PKB_RS23215

25. putrescine transport via ABC system (rxn05163_c0), EC 3.6.3.31
   H2O [cytosol] + ATP [cytosol] + Putrescine [extracellular space] -> ADP [cytosol] + Phosphate [cytosol] + H+ [cytosol] + Putrescine [cytosol]
   Genes: PKB_RS00875 and PKB_RS05530 and PKB_RS10960 and PKB_RS01640 and PKB_RS05535 and PKB_RS09415 and PKB_RS09405 and PKB_RS10955 and PKB_RS05520 and PKB_RS27515 and PKB_RS27420 and PKB_RS01635 and PKB_RS04075 and PKB_RS10950 and PKB_RS10750 and PKB_RS02755 and PKB_RS04090 and PKB_RS09130 and PKB_RS10755 and PKB_RS26065 and PKB_RS02760 and PKB_RS01650 and PKB_RS27425 and PKB_RS04080 and PKB_RS25025 and PKB_RS27525 and PKB_RS02750 and PKB_RS09410 and PKB_RS25010 and PKB_RS04085 and PKB_RS25015 and PKB_RS02745 and PKB_RS05525 and PKB_RS27520 and PKB_RS25020 and PKB_RS10765 and PKB_RS01645 and PKB_RS02765 and PKB_RS27430 and PKB_RS09420 and PKB_RS27415

26. putrescine/ornithine antiporter (rxn10182_c0)
   Ornithine [cytosol] + Putrescine [extracellular space] <-> Ornithine [extracellular space] + Putrescine [cytosol]
   Genes: PKB_RS14855

27. ornithine transport via ABC system (rxn05156_c0), EC 3.6.3.21
   H2O [cytosol] + ATP [cytosol] + Ornithine [extracellular space] -> ADP [cytosol] + Phosphate [cytosol] + Ornithine [cytosol] + H+ [cytosol]
   Genes: PKB_RS23215

28. arginine/ornithine antiporter (rxn10131_c0)
   L-Arginine [extracellular space] + Ornithine [cytosol] <-> L-Arginine [cytosol] + Ornithine [extracellular space]
   Genes: PKB_RS13875 and PKB_RS27110

29. D-galactose transport in via proton symport (rxn05566_c0)
   H+ [extracellular space] + Galactose [extracellular space] <-> H+ [cytosol] + Galactose [cytosol]
   Genes: PKB_RS09940

30. Fumarate transport via proton symport (2 H) (rxn10152_c0)
   2 H+ [extracellular space] + Fumarate [extracellular space] <-> 2 H+ [cytosol] + Fumarate [cytosol]
   Genes: PKB_RS08765

31. ATP phosphohydrolase (polar-amino-acid-importing) (rxn05152_c0), EC 3.6.3.21
   H2O [cytosol] + ATP [cytosol] + L-Aspartate [extracellular space] -> ADP [cytosol] + Phosphate [cytosol] + L-Aspartate [cytosol] + H+ [cytosol]
   Genes: PKB_RS23930 and PKB_RS04945 and PKB_RS04940 and PKB_RS04935 and PKB_RS23915 and PKB_RS23920 and PKB_RS23925

32. Aspartate transport via proton symport (2 H) (rxn10151_c0)
   L-Aspartate [extracellular space] + 2 H+ [extracellular space] <-> L-Aspartate [cytosol] + 2 H+ [cytosol]
   Genes: PKB_RS08765

33. ATP phosphohydrolase (polar-amino-acid-importing) (rxn05146_c0), EC 3.6.3.21
   H2O [cytosol] + ATP [cytosol] + L-Glutamate [extracellular space] -> ADP [cytosol] + Phosphate [cytosol] + L-Glutamate [cytosol] + H+ [cytosol]
   Genes: PKB_RS23930 and PKB_RS04945 and PKB_RS04940 and PKB_RS04935 and PKB_RS23915 and PKB_RS23920 and PKB_RS23925

34. Isethionate transport via ABC system (rxn05594_c0)
   H2O [cytosol] + ATP [cytosol] + Isethionate [extracellular space] -> ADP [cytosol] + Phosphate [cytosol] + H+ [cytosol] + Isethionate [cytosol]
   Genes: PKB_RS12235 and PKB_RS12245 and PKB_RS12250

35. butanesulfonate transport via ABC system (rxn05512_c0)
   H2O [cytosol] + ATP [cytosol] + butanesulfonate [extracellular space] -> ADP [cytosol] + Phosphate [cytosol] + H+ [cytosol] + butanesulfonate [cytosol]
   Genes: PKB_RS12235 and PKB_RS12245 and PKB_RS12250

36. Glycine betaine transport via ABC system (rxn05181_c0), EC 3.A.1.12.-
   H2O [cytosol] + ATP [cytosol] + BET [extracellular space] -> ADP [cytosol] + Phosphate [cytosol] + H+ [cytosol] + BET [cytosol]
   Genes: PKB_RS00530 and PKB_RS00525 and PKB_RS28435 and PKB_RS00135

37. Malate transport via proton symport (2 H) (rxn10153_c0)
   2 H+ [extracellular space] + L-Malate [extracellular space] <-> 2 H+ [cytosol] + L-Malate [cytosol]
   Genes: PKB_RS08765

38. nonpolar-amino-acid-transporting ATPase (rxn05165_c0), EC 3.6.3.22
   H2O [cytosol] + ATP [cytosol] + L-Proline [extracellular space] -> ADP [cytosol] + Phosphate [cytosol] + H+ [cytosol] + L-Proline [cytosol]
   Genes: PKB_RS00530 and PKB_RS00525 and PKB_RS28435 and PKB_RS00135

39. manganese transport in via proton symport (rxn05618_c0), EC 2.A.55.-.-
   Mn2+ [extracellular space] + H+ [extracellular space] -> Mn2+ [cytosol] + H+ [cytosol]
   Genes: PKB_RS00060

40. ATP phosphohydrolase (polar-amino-acid-importing) (rxn05154_c0), EC 3.6.3.21, 3.A.1.3.-
   H2O [cytosol] + ATP [cytosol] + L-Arginine [extracellular space] -> ADP [cytosol] + Phosphate [cytosol] + L-Arginine [cytosol] + H+ [cytosol]
   Genes: PKB_RS26820 or PKB_RS13450

41. sulfoacetate transport via ABC system (rxn05656_c0)
   H2O [cytosol] + ATP [cytosol] + Sulfoacetate [extracellular space] -> ADP [cytosol] + Phosphate [cytosol] + H+ [cytosol] + Sulfoacetate [cytosol]
   Genes: PKB_RS12235 and PKB_RS12245 and PKB_RS12250

42. nonpolar-amino-acid-transporting ATPase (rxn05179_c0), EC 3.6.3.22
   H2O [cytosol] + ATP [cytosol] + L-Isoleucine [extracellular space] -> ADP [cytosol] + Phosphate [cytosol] + H+ [cytosol] + L-Isoleucine [cytosol]
   Genes: (PKB_RS16245 and PKB_RS25690 and PKB_RS07415) or (PKB_RS07425 and PKB_RS25700 and PKB_RS16235) or (PKB_RS25695 and PKB_RS07420 and PKB_RS16250) or (PKB_RS16240 and PKB_RS07430 and PKB_RS25705)

43. methanesulfonate transport via ABC system (rxn05621_c0)
   H2O [cytosol] + ATP [cytosol] + methanesulfonate [extracellular space] -> ADP [cytosol] + Phosphate [cytosol] + H+ [cytosol] + methanesulfonate [cytosol]
   Genes: PKB_RS12235 and PKB_RS12245 and PKB_RS12250

44. nonpolar-amino-acid-transporting ATPase (rxn05168_c0), EC 3.6.3.22
   H2O [cytosol] + ATP [cytosol] + L-Valine [extracellular space] -> ADP [cytosol] + Phosphate [cytosol] + H+ [cytosol] + L-Valine [cytosol]
   Genes: (PKB_RS25690 and PKB_RS07415 and PKB_RS16245) or (PKB_RS07425 and PKB_RS25700 and PKB_RS16235) or (PKB_RS25695 and PKB_RS07420 and PKB_RS16250) or (PKB_RS25705 and PKB_RS07430 and PKB_RS16240)